Organism: Coniophora puteana RWD-64-598 SS2. Proteins placed by automatic annotation (unreviewed entries).

Sub-pathway: UDP-alpha-D-glucuronate from UDP-alpha-D-glucose
Step 1 of 1: UDP-glucose 6-dehydrogenase (EC 1.1.1.22). Genes: CONPUDRAFT_83178 (A0A5M3MMP8)
  UDP-alpha-D-glucose + 2 NAD(+) + H2O = UDP-alpha-D-glucuronate + 2 NADH + 3 H(+) [RHEA:23596]

Pathway: UDP-alpha-D-glucuronate biosynthesis (nucleotide-sugar biosynthesis) in Coniophora puteana RWD-64-598 SS2.
